Pathway: Chemical carcinogenesis - reactive oxygen species - Molossus molossus (Pallas's mastiff bat)
KEGG pathway mmf05208
Organism: Molossus molossus (Pallas's mastiff bat) (Eukaryotes > Animals > Mammals > Chiroptera)
Projected from a reference pathway through KEGG orthologs, so not all of it need apply to this organism.
Class: Human Diseases > Cancer: overview

It is well established that cancer is a multi-step process which involves initiation, promotion and progression. Chemical carcinogens can alter any of these processes to induce their carcinogenic effects. In the majority of instances, chemical carcinogens, directly or after xenobiotic metabolism, induce DNA damage and act in a 'genotoxic' manner. There is, however, a group of carcinogens that induce cancer via nongenotoxic mechanisms. The biochemical modes of action for nongenotoxic carcinogens are diverse, one example of which is induction of oxidative stress. Trace metals and organic xenobiotics are typical classes of environmental pollutants with prooxidant effects. Trace metals generate reactive oxygen species (ROS) depending on their ability to lose electrons and catalyze Haber Weiss and Fenton reactions. ROS are also generated due to induction of various cytochrome P450 isoenzymes during detoxification of chemical carcinogens. Increased ROS generation often has been linked to DNA damage that can lead to mutations and may, therefore, play an important role in the initiation and progression of multistage carcinogenesis. Besides causing DNA damage, ROS further induce multiple intracellular signaling pathways, notably NF-kappa B, JNK/SAPK/p38, as well as Erk/MAPK. These signaling routes can lead to transcriptional induction of target genes that could promote proliferation or confer apoptosis resistance to exposed cells.

Interactions and regulation (reference wiring, genes placed by orthology):
  Methanearsonous acid inhibits SDHA group (SDHA, SDHB, SDHC, SDHD) and COX7A2L group (COX7A2L, 118618823 [COX4], 118639463 [COX4], 118616232 [COX5A], 118626867 [COX5B], 118627159 [COX5B], 118631187 [COX5B], 118640293 [COX6A], 118642653 [COX6A], 118634769 [COX6B], 118620770 [COX6B], 118638658 [COX6B], 118638808 [COX6B], 118617840 [COX6C], 118631656 [COX6C], 118640175 [COX7A], 118621159 [COX7A], 118638661 [COX7A], 118640230 [COX7B], 118618411 [COX7B], 118627002 [COX7B], 118635961 [COX7B], 118615384 [COX7B], 118626491 [COX7C], 118642243 [COX7C], 118615936 [COX7C], 118628022 [COX8], 118624707 [COX8]).
  Dimethylarsinous acid inhibits SDHA group.
  Cadmium inhibits 118638700 [UQCRFS1] group (118638700 [UQCRFS1], 118643333 [CYC1], 118633355 [QCR1], 118642275 [QCR2], 118626099 [QCR6], 118618164 [QCR7], 118631617 [QCR7], 118615608 [QCR8], 118639942 [QCR9], 118615755 [QCR10]).
  Cadmium indirectly represses expression of SOD1.
  DDT indirectly inhibits SOD1.
  Lead inhibits SOD1 and CAT.
  Benzo[a]pyrene activates AHR.
  AHR induces expression of 118643668 [CYP1A1] and 118631254 [CYP1B1].
  2,3,7,8-Tetrachlorodibenzodioxin activates AHR.
  2,2',4,4'-Tetrabromodiphenyl ether indirectly induces expression of the complex of NOX4 + 118638681 [CYBA].
  The complex of NOX4 + 118638681 [CYBA] activates Superoxide.
  4-(N-Nitrosomethylamino)-1-(3-pyridyl)-1-butanone indirectly induces expression of the complex of 118638681 [CYBA] + NCF1 + NCF2 + NOX1.
  The complex of 118638681 [CYBA] + NCF1 + NCF2 + NOX1 activates Superoxide.
  EGF activates EGFR.
  EGFR activates GRB2 and PIK3R1 group (PIK3R1, PIK3R2, PIK3CB, PIK3CD, PIK3CA, 118626685 [PIK3R1_2_3]).
  GRB2 activates SOS1/SOS2.
  SOS1/SOS2 activates HRAS/KRAS/NRAS.
  HRAS/KRAS/NRAS activates BRAF/RAF1/ARAF and MAPK12 group (MAPK12, MAPK11, MAPK13, MAPK14).
  BRAF/RAF1/ARAF activates MAP2K1/MAP2K2 by phosphorylation.
  MAP2K1/MAP2K2 activates MAPK1/MAPK3 by phosphorylation.
  MAPK1/MAPK3 activates JUN/FOS.
  MAPK12 group activates JUN/FOS.
  PIK3R1 group activates RAC1.
  PIK3R1 group activates Phosphatidylinositol-3,4,5-trisphosphate.
  RAC1 activates the complex of 118638681 [CYBA] + NCF1 + NCF2 + NOX1.
  Phosphatidylinositol-3,4,5-trisphosphate inhibits PTEN by dephosphorylation.
  Phosphatidylinositol-3,4,5-trisphosphate activates AKT3 group (AKT3, AKT1, AKT2, 118619617 [AKT]) and PDPK1.
  AKT3 group inhibits FOXO3 and BAD by phosphorylation.
  PDPK1 activates AKT3 group by phosphorylation.
  HGF activates MET.
  MET activates PIK3R1 group and GRB2.
  Benzo[a]pyrene indirectly induces expression of the complex of 118638681 [CYBA] + NCF1 + NCF2 + NOX1.
  Reactive oxygen species inhibits PTEN, PTPN1, PTPRJ/ACP1/PTPN11 and KEAP1.
  Reactive oxygen species activates MAP3K5, CHUK/IKBKB/IKBKG, PLD2/PLD1, MAP3K14 and HIF1A.
  MAP3K5 activates MAP2K4/MAP2K7 and MAPK12 group.
  MAP2K4/MAP2K7 activates MAPK10/MAPK9/MAPK8 by phosphorylation.
  MAPK10/MAPK9/MAPK8 activates JUN/FOS.
  PTPN1 inhibits MET by dephosphorylation.
  PTPRJ/ACP1/PTPN11 inhibits SRC and PTK2.
  SRC activates ABL1/ABL2.
  SRC activates PRKCD by phosphorylation.
  PRKCD activates PRKD1/PRKD3/PRKD2 by phosphorylation.
  PRKD1/PRKD3/PRKD2 activates CHUK/IKBKB/IKBKG.
  CHUK/IKBKB/IKBKG phosphorylates NFKBIA.
  ABL1/ABL2 activates PRKD1/PRKD3/PRKD2 by phosphorylation.
  MAP3K14 activates RELA/NFKB1.
  PLD2/PLD1 activates PRKD1/PRKD3/PRKD2.
  KEAP1 inhibits NFE2L2.
  NFE2L2 induces expression of NQO1/118636652 [NQO1]/118630831 [NQO1], HMOX1 and AKR1A1/118632067 [AKR1C3]/118632135 [AKR1C3].
  The complex of HIF1A + ARNT induces expression of VEGFA.

Genes:
  118639987: glutathione S-transferase theta-3-like [K00799; EC 2.5.1.18]
  118640180: glutathione S-transferase theta-2B-like [K00799; EC 2.5.1.18]
  118640181: glutathione S-transferase theta-4-like [K00799; EC 2.5.1.18]
  118640182: glutathione S-transferase theta-1 isoform X1 [K00799; EC 2.5.1.18]
  118617766: glutathione S-transferase A1-like [K00799; EC 2.5.1.18]
  118621066: glutathione S-transferase A4-like isoform X1 [K00799; EC 2.5.1.18]
  118621176: LOW QUALITY PROTEIN: glutathione S-transferase A1-like [K00799; EC 2.5.1.18]
  118621227: LOW QUALITY PROTEIN: glutathione S-transferase A1-like [K00799; EC 2.5.1.18]
  118621411: glutathione S-transferase A2-like [K00799; EC 2.5.1.18]
  118621930: glutathione S-transferase A4 [K00799; EC 2.5.1.18]
  118637232: glutathione S-transferase Mu 1-like [K00799; EC 2.5.1.18]
  GSTM4 (118637233): glutathione S-transferase Mu 4 [K00799; EC 2.5.1.18]
  GSTM3 (118637243): glutathione S-transferase Mu 3 [K00799; EC 2.5.1.18]
  MGST3 (118637302): microsomal glutathione S-transferase 3 [K00799; EC 2.5.1.18]
  MGST1 (118624026): microsomal glutathione S-transferase 1 [K00799; EC 2.5.1.18]
  MGST2 (118616000): microsomal glutathione S-transferase 2 [K00799; EC 2.5.1.18]
  GSTO1 (118632213): glutathione S-transferase omega-1 [K00799; EC 2.5.1.18]
  GSTO2 (118632464): glutathione S-transferase omega-2 isoform X1 [K00799; EC 2.5.1.18]
  NDUFV1 (118628491): NADH dehydrogenase [ubiquinone] flavoprotein 1, mitochondrial [K03942; EC 7.1.1.2]
  NDUFV2 (118618922): NADH dehydrogenase [ubiquinone] flavoprotein 2, mitochondrial isoform X1 [K03943; EC 7.1.1.2]
  NDUFV3 (118617761): NADH dehydrogenase [ubiquinone] flavoprotein 3, mitochondrial isoform X1 [K03944]
  118624749: NADH dehydrogenase [ubiquinone] flavoprotein 3 [K03944]
  NDUFA1 (118636240): NADH dehydrogenase [ubiquinone] 1 alpha subcomplex subunit 1 [K03945]
  NDUFA2 (118615822): NADH dehydrogenase [ubiquinone] 1 alpha subcomplex subunit 2 [K03946]
  118636132: LOW QUALITY PROTEIN: NADH dehydrogenase [ubiquinone] 1 alpha subcomplex subunit 3-like [K03947]
  NDUFA3 (118639270): NADH dehydrogenase [ubiquinone] 1 alpha subcomplex subunit 3 [K03947]
  118641507: cytochrome c oxidase subunit NDUFA4-like [K03948]
  118620175: cytochrome c oxidase subunit NDUFA4-like [K03948]
  COXFA4 (118620432): cytochrome c oxidase subunit NDUFA4 [K03948]
  118622983: cytochrome c oxidase subunit NDUFA4-like [K03948]
  COXFA4L2 (118624392): NADH dehydrogenase [ubiquinone] 1 alpha subcomplex subunit 4-like 2 [K03948]
  118617404: NADH dehydrogenase [ubiquinone] 1 alpha subcomplex subunit 5-like [K03949]
  NDUFA5 (118619959): NADH dehydrogenase [ubiquinone] 1 alpha subcomplex subunit 5 isoform X1 [K03949]
  118620352: NADH dehydrogenase [ubiquinone] 1 alpha subcomplex subunit 5-like isoform X1 [K03949]
  118628841: NADH dehydrogenase [ubiquinone] 1 alpha subcomplex subunit 5-like isoform X1 [K03949]
  NDUFA6 (118624219): NADH dehydrogenase [ubiquinone] 1 alpha subcomplex subunit 6 [K03950]
  NDUFA7 (118643615): NADH dehydrogenase [ubiquinone] 1 alpha subcomplex subunit 7 [K03951]
  NDUFA8 (118629630): NADH dehydrogenase [ubiquinone] 1 alpha subcomplex subunit 8 [K03952]
  NDUFA9 (118623664): NADH dehydrogenase [ubiquinone] 1 alpha subcomplex subunit 9, mitochondrial [K03953]
  NDUFA10 (118625722): NADH dehydrogenase [ubiquinone] 1 alpha subcomplex subunit 10, mitochondrial isoform X1 [K03954]
  NDUFAB1 (118641728): acyl carrier protein, mitochondrial [K03955]
  118625530: NADH dehydrogenase [ubiquinone] 1 alpha subcomplex subunit 11-like [K03956]
  NDUFA11 (118615826): NADH dehydrogenase [ubiquinone] 1 alpha subcomplex subunit 11 [K03956]
  NDUFA12 (118623430): NADH dehydrogenase [ubiquinone] 1 alpha subcomplex subunit 12 [K11352]
  NDUFA13 (118616212): NADH dehydrogenase [ubiquinone] 1 alpha subcomplex subunit 13 [K11353]
  118635562: NADH dehydrogenase [ubiquinone] 1 beta subcomplex subunit 1-like [K03957]
  NDUFB1 (118639258): NADH dehydrogenase [ubiquinone] 1 beta subcomplex subunit 1 [K03957]
  NDUFB2 (118620023): NADH dehydrogenase [ubiquinone] 1 beta subcomplex subunit 2, mitochondrial [K03958]
  NDUFB3 (118625554): NADH dehydrogenase [ubiquinone] 1 beta subcomplex subunit 3 [K03959]
  NDUFB4 (118617418): NADH dehydrogenase [ubiquinone] 1 beta subcomplex subunit 4 [K03960]
  NDUFB5 (118617206): NADH dehydrogenase [ubiquinone] 1 beta subcomplex subunit 5, mitochondrial isoform X1 [K03961]
  NDUFB6 (118629707): NADH dehydrogenase [ubiquinone] 1 beta subcomplex subunit 6 [K03962]
  NDUFB7 (118615911): NADH dehydrogenase [ubiquinone] 1 beta subcomplex subunit 7 [K03963]
  NDUFB8 (118632679): NADH dehydrogenase [ubiquinone] 1 beta subcomplex subunit 8, mitochondrial [K03964]
  NDUFB9 (118631404): NADH dehydrogenase [ubiquinone] 1 beta subcomplex subunit 9 [K03965]
  NDUFB10 (118642383): NADH dehydrogenase [ubiquinone] 1 beta subcomplex subunit 10 [K03966]
  NDUFB11 (118635751): NADH dehydrogenase [ubiquinone] 1 beta subcomplex subunit 11, mitochondrial [K11351]
  NDUFS1 (118625186): NADH-ubiquinone oxidoreductase 75 kDa subunit, mitochondrial isoform X1 [K03934; EC 7.1.1.2]
  NDUFS2 (118637356): NADH dehydrogenase [ubiquinone] iron-sulfur protein 2, mitochondrial [K03935; EC 7.1.1.2]
  NDUFS3 (118627637): NADH dehydrogenase [ubiquinone] iron-sulfur protein 3, mitochondrial [K03936; EC 7.1.1.2]
  NDUFS4 (118642847): NADH dehydrogenase [ubiquinone] iron-sulfur protein 4, mitochondrial [K03937]
  NDUFS5 (118627153): NADH dehydrogenase [ubiquinone] iron-sulfur protein 5 [K03938]
  118636589: NADH dehydrogenase [ubiquinone] iron-sulfur protein 5-like [K03938]
  NDUFS6 (118642440): NADH dehydrogenase [ubiquinone] iron-sulfur protein 6, mitochondrial [K03939]
  NDUFS7 (118616172): NADH dehydrogenase [ubiquinone] iron-sulfur protein 7, mitochondrial isoform X1 [K03940; EC 7.1.1.2]
  NDUFS8 (118628795): NADH dehydrogenase [ubiquinone] iron-sulfur protein 8, mitochondrial [K03941; EC 7.1.1.2]
  NDUFC1 (118616082): NADH dehydrogenase [ubiquinone] 1 subunit C1, mitochondrial [K03967]
  118628115: NADH dehydrogenase [ubiquinone] 1 subunit C2 isoform X1 [K03968]
  SDHA (118641768): succinate dehydrogenase [ubiquinone] flavoprotein subunit, mitochondrial isoform X1 [K00234; EC 1.3.5.1]
  SDHB (118626881): succinate dehydrogenase [ubiquinone] iron-sulfur subunit, mitochondrial [K00235; EC 1.3.5.1]
  SDHC (118637582): succinate dehydrogenase cytochrome b560 subunit, mitochondrial isoform X1 [K00236]
  SDHD (118627931): succinate dehydrogenase [ubiquinone] cytochrome b small subunit, mitochondrial isoform X1 [K00237]
  118638700: cytochrome b-c1 complex subunit Rieske [K00411; EC 7.1.1.8]
  118643333: cytochrome c1 [K00413]
  118633355: cytochrome b-c1 complex subunit 1 [K00414]
  118642275: cytochrome b-c1 complex subunit 2 [K00415]
  118626099: cytochrome b-c1 complex subunit 6 [K00416]
  118618164: cytochrome b-c1 complex subunit 7-like [K00417]
  118631617: cytochrome b-c1 complex subunit 7 [K00417]
  118615608: cytochrome b-c1 complex subunit 8 [K00418]
  118639942: cytochrome b-c1 complex subunit 9 [K00419]
  118615755: cytochrome b-c1 complex subunit 10 [K00420]
  118618823: cytochrome c oxidase subunit 4 isoform 2 [K02263]
  118639463: cytochrome c oxidase subunit 4 isoform 1 [K02263]
  118616232: cytochrome c oxidase subunit 5A [K02264]
  118626867: cytochrome c oxidase subunit 5B [K02265]
  118627159: cytochrome c oxidase subunit 5B [K02265]
  118631187: cytochrome c oxidase subunit 5B [K02265]
  118640293: cytochrome c oxidase subunit 6A1 [K02266]
  118642653: cytochrome c oxidase subunit 6A2 [K02266]
  118634769: cytochrome c oxidase subunit 6B1-like [K02267]
  118620770: cytochrome c oxidase subunit 6B1-like [K02267]
  118638658: cytochrome c oxidase subunit 6B1 [K02267]
  118638808: cytochrome c oxidase subunit 6B2 [K02267]
  118617840: cytochrome c oxidase subunit 6C-like [K02268]
  118631656: cytochrome c oxidase subunit 6C [K02268]
  118640175: cytochrome c oxidase subunit 7A2 [K02270]
  118621159: cytochrome c oxidase subunit 7A2 [K02270]
  COX7A2L (118630759): cytochrome c oxidase subunit 7A-related protein [K02270]
  118638661: cytochrome c oxidase subunit 7A1 [K02270]
  118640230: cytochrome c oxidase subunit 7B [K02271]
  118618411: cytochrome c oxidase subunit 7B2 [K02271]
  118627002: cytochrome c oxidase subunit 7B [K02271]
  118635961: cytochrome c oxidase subunit 7B [K02271]
  118615384: cytochrome c oxidase subunit 7B [K02271]
  118626491: cytochrome c oxidase subunit 7C [K02272]
  118642243: cytochrome c oxidase subunit 7C [K02272]
  118615936: cytochrome c oxidase subunit 7C [K02272]
  118628022: cytochrome c oxidase subunit 8A [K02273]
  118624707: cytochrome c oxidase subunit 8A [K02273]
  ATP5F1A (118618785): ATP synthase subunit alpha, mitochondrial [K02132]
  118616339: ATP synthase subunit alpha [K02132]
  118639201: LOW QUALITY PROTEIN: ATP synthase subunit alpha [K02132]
  ATP5F1B (118624196): ATP synthase subunit beta, mitochondrial [K02133; EC 7.1.2.2]
  ATP5F1C (118638769): ATP synthase subunit gamma, mitochondrial isoform X1 [K02136]
  ATP5F1D (118615754): ATP synthase subunit delta, mitochondrial [K02134]
  ATP5F1E (118618728): ATP synthase subunit epsilon, mitochondrial [K02135]
  ATP5PB (118637863): ATP synthase F(0) complex subunit B1, mitochondrial [K02127]
  ATP5MC3 (118625818): ATP synthase F(0) complex subunit C3, mitochondrial [K02128]
  ATP5MC1 (118634232): ATP synthase F(0) complex subunit C1, mitochondrial [K02128]
  118620224: ATP synthase F(0) complex subunit C1 [K02128]
  ATP5MC2 (118623869): ATP synthase F(0) complex subunit C2, mitochondrial isoform X1 [K02128]
  ATP5PD (118634324): ATP synthase subunit d, mitochondrial [K02138]
  118643520: ATP synthase subunit d [K02138]
  118643635: ATP synthase subunit d [K02138]
  118622754: ATP synthase subunit d [K02138]
  118631376: ATP synthase subunit d [K02138]
  ATP5PO (118617273): ATP synthase subunit O, mitochondrial [K02137]
  118626752: ATP synthase-coupling factor 6 [K02131]
  118620305: ATP synthase-coupling factor 6 [K02131]
  ATP5PF (118617089): ATP synthase-coupling factor 6, mitochondrial [K02131]
  SOD2 (118621119): superoxide dismutase [Mn], mitochondrial [K04564; EC 1.15.1.1]
  118627971: voltage-dependent anion-selective channel protein 1-like [K05862]
  VDAC1 (118615375): voltage-dependent anion-selective channel protein 1 [K05862]
  VDAC2 (118632500): voltage-dependent anion-selective channel protein 2 [K15040]
  118635695: LOW QUALITY PROTEIN: voltage-dependent anion-selective channel protein 3-like [K15041]
  VDAC3 (118622548): voltage-dependent anion-selective channel protein 3 isoform X1 [K15041]
  118615394: voltage-dependent anion-selective channel protein 3-like [K15041]
  118620018: ADP/ATP translocase 3-like [K05863]
  SLC25A5 (118635791): ADP/ATP translocase 2 [K05863]
  SLC25A6 (118636454): ADP/ATP translocase 3 [K05863]
  SLC25A4 (118622563): ADP/ATP translocase 1 [K05863]
  SLC25A31 (118616075): ADP/ATP translocase 4 [K05863]
  PPIF (118632332): peptidyl-prolyl cis-trans isomerase F, mitochondrial [K09565; EC 5.2.1.8]
  SOD1 (118617715): superoxide dismutase [Cu-Zn] [K04565; EC 1.15.1.1]
  CAT (118627656): catalase isoform X1 [K03781; EC 1.11.1.6]
  SLC26A1 (118633454): sulfate anion transporter 1 isoform X1 [K14700]
  SLC26A2 (118616491): sulfate transporter [K14701]
  SLC26A6 (118633109): solute carrier family 26 member 6 isoform X1 [K14704]
  SLC26A9 (118637585): solute carrier family 26 member 9 [K14706]
  118637248: LOW QUALITY PROTEIN: cytochrome P450 1A2-like [K07409; EC 1.14.14.1]
  118632687: LOW QUALITY PROTEIN: cytochrome P450 2E1 [K07415; EC 1.14.14.-]
  118643668: cytochrome P450 1A1 [K07408; EC 1.14.14.1]
  118631254: cytochrome P450 1B1 [K07410; EC 1.14.14.1]
  EPHX1 (118640564): epoxide hydrolase 1 [K01253; EC 3.3.2.9]
  EPHX3 (118615699): epoxide hydrolase 3 [K22368; EC 3.3.2.10]
  EPHX4 (118626639): epoxide hydrolase 4 [K22369; EC 3.3.-.-]
  AKR1A1 (118626342): aldo-keto reductase family 1 member A1 [K00002; EC 1.1.1.2]
  118632067: aldo-keto reductase family 1 member C23-like protein [K04119; EC 1.1.1.51, 1.1.1.188, 1.1.1.213, 1.1.1.357]
  118632135: aldo-keto reductase family 1 member C15-like [K04119; EC 1.1.1.51, 1.1.1.188, 1.1.1.213, 1.1.1.357]
  118636652: NAD(P)H dehydrogenase [quinone] 1-like [K00355; EC 1.6.5.2]
  118630831: LOW QUALITY PROTEIN: NAD(P)H dehydrogenase [quinone] 1-like [K00355; EC 1.6.5.2]
  NQO1 (118639022): NAD(P)H dehydrogenase [quinone] 1 [K00355; EC 1.6.5.2]
  118617249: carbonyl reductase [NADPH] 1 isoform X1 [K00079; EC 1.1.1.184, 1.1.1.189, 1.1.1.197]
  AHR (118620249): aryl hydrocarbon receptor [K09093]
  LPO (118634595): lactoperoxidase isoform X1 [K12550; EC 1.11.1.7]
  NOX4 (118627695): NADPH oxidase 4 isoform X1 [K21423; EC 1.6.3.-]
  118638681: cytochrome b-245 light chain [K08009]
  NOX1 (118635887): NADPH oxidase 1 isoform X1 [K08008]
  NCF1 (118641800): neutrophil cytosol factor 1 [K08011]
  NCF2 (118637429): neutrophil cytosol factor 2 [K08010]
  EGF (118634494): pro-epidermal growth factor isoform X1 [K04357]
  EGFR (118620077): epidermal growth factor receptor [K04361; EC 2.7.10.1]
  HGF (118620202): hepatocyte growth factor isoform X1 [K05460]
  MET (118619859): hepatocyte growth factor receptor [K05099; EC 2.7.10.1]
  GRB2 (118633806): growth factor receptor-bound protein 2 [K04364]
  SOS1 (118630966): son of sevenless homolog 1 isoform X1 [K03099]
  SOS2 (118616724): son of sevenless homolog 2 isoform X1 [K03099]
  HRAS (118643162): GTPase HRas isoform X1 [K02833]
  KRAS (118624619): GTPase KRas isoform X1 [K07827]
  NRAS (118637822): GTPase NRas [K07828]
  ARAF (118635666): serine/threonine-protein kinase A-Raf isoform X1 [K08845; EC 2.7.11.1]
  BRAF (118619570): serine/threonine-protein kinase B-raf isoform X1 [K04365; EC 2.7.11.1]
  RAF1 (118633343): RAF proto-oncogene serine/threonine-protein kinase isoform X1 [K04366; EC 2.7.11.1]
  MAP2K1 (118628434): dual specificity mitogen-activated protein kinase kinase 1 [K04368; EC 2.7.12.2]
  MAP2K2 (118615385): dual specificity mitogen-activated protein kinase kinase 2 [K04369; EC 2.7.12.2]
  MAPK1 (118640210): mitogen-activated protein kinase 1 [K04371; EC 2.7.11.24]
  MAPK3 (118642307): mitogen-activated protein kinase 3 isoform X1 [K04371; EC 2.7.11.24]
  MAP3K5 (118620900): mitogen-activated protein kinase kinase kinase 5 isoform X1 [K04426; EC 2.7.11.25]
  MAP2K4 (118633861): dual specificity mitogen-activated protein kinase kinase 4 isoform X1 [K04430; EC 2.7.12.2]
  MAP2K7 (118615560): dual specificity mitogen-activated protein kinase kinase 7 isoform X1 [K04431; EC 2.7.12.2]
  MAPK10 (118642157): mitogen-activated protein kinase 10 isoform X1 [K04440; EC 2.7.11.24]
  MAPK9 (118615122): mitogen-activated protein kinase 9 isoform X1 [K04440; EC 2.7.11.24]
  MAPK8 (118632456): mitogen-activated protein kinase 8 isoform X1 [K04440; EC 2.7.11.24]
  MAPK12 (118641186): mitogen-activated protein kinase 12 [K04441; EC 2.7.11.24]
  MAPK11 (118641187): mitogen-activated protein kinase 11 [K04441; EC 2.7.11.24]
  MAPK13 (118621004): mitogen-activated protein kinase 13 [K04441; EC 2.7.11.24]
  MAPK14 (118621005): mitogen-activated protein kinase 14 isoform X1 [K04441; EC 2.7.11.24]
  JUN (118627223): transcription factor AP-1 [K04448]
  FOS (118618599): proto-oncogene c-Fos [K04379]
  118626685: phosphatidylinositol 3-kinase regulatory subunit gamma isoform X1 [K02649]
  PIK3R1 (118642883): phosphatidylinositol 3-kinase regulatory subunit alpha isoform X1 [K02649]
  PIK3R2 (118616460): phosphatidylinositol 3-kinase regulatory subunit beta [K02649]
  PIK3CB (118632927): phosphatidylinositol 4,5-bisphosphate 3-kinase catalytic subunit beta isoform isoform X1 [K00922; EC 2.7.1.153]
  PIK3CD (118626944): phosphatidylinositol 4,5-bisphosphate 3-kinase catalytic subunit delta isoform isoform X1 [K00922; EC 2.7.1.153]
  PIK3CA (118617106): phosphatidylinositol 4,5-bisphosphate 3-kinase catalytic subunit alpha isoform isoform X1 [K00922; EC 2.7.1.153]
  RAC1 (118616519): ras-related C3 botulinum toxin substrate 1 [K04392]
  PDPK1 (118642806): 3-phosphoinositide-dependent protein kinase 1 isoform X1 [K06276; EC 2.7.11.1]
  AKT3 (118640620): RAC-gamma serine/threonine-protein kinase isoform X1 [K04456; EC 2.7.11.1]
  118619617: LOW QUALITY PROTEIN: RAC-alpha serine/threonine-protein kinase-like [K04456; EC 2.7.11.1]
  AKT1 (118630299): RAC-alpha serine/threonine-protein kinase [K04456; EC 2.7.11.1]
  AKT2 (118638405): RAC-beta serine/threonine-protein kinase isoform X1 [K04456; EC 2.7.11.1]
  FOXO3 (118621858): forkhead box protein O3 [K09408]
  BAD (118627989): bcl2-associated agonist of cell death [K02158]
  PTPN1 (118618192): tyrosine-protein phosphatase non-receptor type 1 isoform X1 [K05696; EC 3.1.3.48]
  PTEN (118632142): phosphatidylinositol 3,4,5-trisphosphate 3-phosphatase and dual-specificity protein phosphatase PTEN isoform X1 [K01110; EC 3.1.3.16, 3.1.3.48, 3.1.3.67]
  CHUK (118632312): inhibitor of nuclear factor kappa-B kinase subunit alpha isoform X1 [K04467; EC 2.7.11.10]
  IKBKB (118622317): inhibitor of nuclear factor kappa-B kinase subunit beta isoform X1 [K07209; EC 2.7.11.10]
  IKBKG (118635619): NF-kappa-B essential modulator isoform X1 [K07210]
  NFKBIA (118617230): NF-kappa-B inhibitor alpha [K04734]
  RELA (118628367): transcription factor p65 [K04735]
  NFKB1 (118624789): nuclear factor NF-kappa-B p105 subunit isoform X1 [K02580]
  PRKCD (118633138): protein kinase C delta type isoform X1 [K06068; EC 2.7.11.13]
  PTPRJ (118628307): receptor-type tyrosine-protein phosphatase eta [K05698; EC 3.1.3.48]
  ACP1 (118630887): low molecular weight phosphotyrosine protein phosphatase isoform X1 [K14394; EC 3.1.3.2, 3.1.3.48]
  PTPN11 (118639877): tyrosine-protein phosphatase non-receptor type 11 isoform X1 [K07293; EC 3.1.3.48]
  SRC (118618720): proto-oncogene tyrosine-protein kinase Src isoform X1 [K05704; EC 2.7.10.2]
  ABL1 (118629546): tyrosine-protein kinase ABL1 isoform X1 [K06619; EC 2.7.10.2]
  ABL2 (118637242): tyrosine-protein kinase ABL2 [K08887; EC 2.7.10.2]
  PRKD1 (118632755): serine/threonine-protein kinase D1 [K06070; EC 2.7.11.13]
  PRKD3 (118631019): serine/threonine-protein kinase D3 [K06070; EC 2.7.11.13]
  PRKD2 (118639050): serine/threonine-protein kinase D2 [K06070; EC 2.7.11.13]
  PTK2 (118631501): focal adhesion kinase 1 isoform X1 [K05725; EC 2.7.10.2]
  PLD2 (118633939): phospholipase D2 [K01115; EC 3.1.4.4]
  PLD1 (118617100): phospholipase D1 isoform X1 [K01115; EC 3.1.4.4]
  MAP3K14 (118634183): mitogen-activated protein kinase kinase kinase 14 [K04466; EC 2.7.11.25]
  HIF1A (118627941): hypoxia-inducible factor 1-alpha [K08268]
  ARNT (118637089): aryl hydrocarbon receptor nuclear translocator isoform X1 [K09097]
  VEGFA (118621078): vascular endothelial growth factor A isoform X1 [K05448]
  KEAP1 (118615462): kelch-like ECH-associated protein 1 [K10456]
  NFE2L2 (118625163): nuclear factor erythroid 2-related factor 2 isoform X1 [K05638]
  HMOX1 (118624557): heme oxygenase 1 [K00510; EC 1.14.14.18]

Compounds on the reference map, across all species:
H2O; NAD+; NADPH; NADP+; Oxygen; S-Adenosyl-L-methionine; S-Adenosyl-L-homocysteine; Iron; Hydrogen peroxide; Glutathione; Copper; Acetaldehyde; Glutathione disulfide; Phenol; Nickel; Ethanol; p-Benzoquinone; Hydroquinone; Superoxide; Estradiol-17beta; Benzene; Cadmium; Benzene oxide; p-Benzosemiquinone; Pentachlorophenol; Benzene-1,2,4-triol; Tetrachlorohydroquinone; N-Hydroxy-4-aminobiphenyl; DDT; 2-Hydroxyestradiol; Semiquinone; Phosphatidylinositol-3,4,5-trisphosphate; Chromium; Arsenic; Lead; Methylarsonate; Methanearsonous acid; Cacodylate; Benzo[a]pyrene; 2,3,7,8-Tetrachlorodibenzodioxin; 4-Aminobiphenyl; 4-Hydroxy-17beta-estradiol; Benzo[a]pyrene-7,8-oxide; Benzo[a]pyrene-7,8-dihydrodiol; 2-Amino-1-methyl-6-phenylimidazo[4,5-b]pyridine; 4-(N-Nitrosomethylamino)-1-(3-pyridyl)-1-butanone; Hydroxyl radical; 2,2',4,4'-Tetrabromodiphenyl ether; Chloranil; Cobalt; Dimethylarsinous acid; 4-Nitrosobiphenyl; Hydronitroxide radical; Benzo[a]pyrene-7,8-diol; Benzo[a]pyrene-7,8-dione; 17beta-Estradiol-2,3-quinone; Reactive oxygen species

Related pathways:
  Oxidative phosphorylation; Metabolism of xenobiotics by cytochrome P450; MAPK signaling pathway; NF-kappa B signaling pathway; HIF-1 signaling pathway; PI3K-Akt signaling pathway; VEGF signaling pathway; Chemical carcinogenesis - receptor activation; Renal cell carcinoma; Prostate cancer; Bladder cancer; Acute myeloid leukemia; Small cell lung cancer; Non-small cell lung cancer; Breast cancer; Hepatocellular carcinoma
